Limonene and pinene degradation in Francisella opportunistica
Subsystem of 2016519.3 (emmamglass/ProbioticsAndWomensHealth), a genome-scale metabolic model of Francisella opportunistica. It holds 4 reactions and 3 genes.
The model file names no subsystems; reactions are grouped by the subsystem or pathway that their identifiers have in BiGG, VMH, KEGG or MetaCyc, so a group may be only a fragment of its pathway.
The model names genes by KEGG entries, such as frm:BBG19_0747. These are probably homologs, not this organism's own genes.

1. Aldehyde:NAD+ oxidoreductase (rxn04234_c), EC 1.2.1.3
   Perillaldehyde + H2O + NAD ⇌ Perillic acid + NADH + 2 H+  (cytosol)
   Genes: frm:BBG19_0747

2. trans-2-Methyl-5-isopropylhexa-2,5-dienoyl-CoA hydro-lyase (rxn04275_c), EC 4.2.1.17
   trans-2-Methyl-5-isopropylhexa-2,5-dienoyl-CoA + H2O ⇌ 3-Hydroxy-2,6-dimethyl-5-methylene-heptanoyl-CoA  (cytosol)
   Genes: ngv:CDO52_07320

3. cis-2-Methyl-5-isopropylhexa-2,5-dienoyl-CoA hydro-lyase (rxn04274_c), EC 4.2.1.17
   cis-2-Methyl-5-isopropylhexa-2,5-dienoyl-CoA + H2O ⇌ 3-Hydroxy-2,6-dimethyl-5-methylene-heptanoyl-CoA  (cytosol)
   Genes: ngv:CDO52_07320

4. 4-isopropenyl-7-methyloxepan-2-one lactonohydrolase (rxn14136_c), EC 3.1.1.83
   (4S,7R)-4-Isopropenyl-7-methyl-2-oxo-oxepanone + H2O → (3S)-6-Hydroxy-3-isopropenyl-heptanoate + H+  (cytosol)
   Genes: lmoi:VV02_16325

Genes: frm:BBG19_0747, ngv:CDO52_07320, lmoi:VV02_16325